RNA biosynthesis > RNA polymerase II-dependent transcription > transcription co-activation > MEDIATOR complex > head module > component MED11
Solanum lycopersicum, MapMan bin assignment (MapMan store resource 539)

Identifier: 15.3.4.4.1.3
Parent bin: RNA biosynthesis > RNA polymerase II-dependent transcription > transcription co-activation > MEDIATOR complex > head module

Genes assigned to this bin (1):
- LOC101262909 (mediator of RNA polymerase II transcription subunit 11)
